Organism: Helianthus annuus

Inferred computationally, by protein orthology, from the curated rice pathway; names of forms and residue numbers follow that pathway's proteins.

Steps in order:

Step 1: Anthranilate synthase
Reaction: L-Gln + chorismate => L-Glu + PYR + anthranilate
Compartment: chloroplast
Enzyme or catalyst: anthranilate synthase, anthranilate synthase activity (EC 4.1.3.27)
Where:
  L-Gln = L-glutamine zwitterion
  chorismate = chorismic acid
  L-Glu = L-glutamate(1-)
  PYR = pyruvate
  anthranilate = anthranilic acid
  anthranilate synthase = complex of LOC110871679, Homologues of anthranilate synthase beta-subunit 1 (Os04g0463500)
  Homologues of anthranilate synthase beta-subunit 1 (Os04g0463500) = any of LOC110872909, LOC110894629
Followed by: step 2

Step 2: Anthranilate phosphoribosyltransferase
Reaction: PRPP + anthranilate => N-(5'-phosphoribosyl)-anthranilate + PPi
Compartment: chloroplast
Enzyme or catalyst: anthranilate phosphoribosyltransferase, anthranilate phosphoribosyltransferase activity (EC 2.4.2.18)
Where:
  PRPP = 5-O-phosphono-alpha-D-ribofuranosyl diphosphate
  N-(5'-phosphoribosyl)-anthranilate = N-(5-phospho-beta-D-ribosyl)anthranilic acid
  anthranilate phosphoribosyltransferase = any of LOC110871634, Homologues of anthranilate phosphoribosyltransferase (Os03g0126000)
  Homologues of anthranilate phosphoribosyltransferase (Os03g0126000) = any of LOC110878315, LOC110878045
Followed by: step 3

Step 3: Phosphoribosylanthranilate isomerase
Reaction: N-(5'-phosphoribosyl)-anthranilate => 1-(o-carboxyphenylamino)-1'-deoxyribulose-5'-phosphate
Compartment: chloroplast
Enzyme or catalyst: LOC110872730, phosphoribosylanthranilate isomerase activity (EC 5.3.1.24)
Where:
  1-(o-carboxyphenylamino)-1'-deoxyribulose-5'-phosphate = 1-(2-carboxyphenylamino)-1-deoxy-D-ribulose 5-phosphate
Followed by: step 4

Step 4: indole-3-glycerol-phosphate synthase
Reaction: 1-(o-carboxyphenylamino)-1'-deoxyribulose-5'-phosphate => CO2 + H2O + indole-3-glycerol-phosphate
Compartment: chloroplast
Enzyme or catalyst: Homologues of indole-3-glycerol phosphate synthase (Os09g0255400), indole-3-glycerol-phosphate synthase activity (EC 4.1.1.48)
Where:
  indole-3-glycerol-phosphate = 1-C-(indol-3-yl)glycerol 3-phosphate
  Homologues of indole-3-glycerol phosphate synthase (Os09g0255400) = any of LOC110886033, LOC110889709
Followed by: step 5

Step 5: Indole-3-glycerol-phosphate lyase
Reaction: indole-3-glycerol-phosphate => D-glyceraldehyde-3-phosphate + indole
Compartment: chloroplast
Enzyme or catalyst: tryptophan synthase, indole-3-glycerol-phosphate lyase activity (EC 4.1.2.8)
Where:
  D-glyceraldehyde-3-phosphate = glyceraldehyde 3-phosphate
  indole = 1H-indole
  tryptophan synthase = complex of LOC110865338, tryptophan synthase beta subunit
  tryptophan synthase beta subunit = any of LOC110929763, LOC110903857
Followed by: step 6

Step 6: Tryptophan synthase
Reaction: L-Ser + indole => H2O + L-Trp
Compartment: chloroplast
Enzyme or catalyst: tryptophan synthase, tryptophan synthase activity (EC 4.2.1.20)
Where:
  L-Ser = L-serine zwitterion
  L-Trp = L-tryptophan zwitterion

Members (12): LOC110865338, LOC110871634, LOC110871679, LOC110872730, LOC110872909, LOC110878045, LOC110878315, LOC110886033, LOC110889709, LOC110894629, LOC110903857, LOC110929763

These steps make up the pathway: Tryptophan biosynthesis
Plant Reactome R-HAN-1119494; GO: L-tryptophan biosynthetic process (GO:0000162)

Part of: Amino acid biosynthesis